lipoate salvage I

Organism: Musa acuminata
Source: BananaCyc enzyme list, placed on PMN pathways by enzyme name (computationally predicted pathway/genome database)

Identifier: PWY0-522
Pathway class: Lipoate Biosynthesis and Salvage
Evidence in the reference record: experimental

Summary (from the reference record of this pathway):
About lipoate

(R)-lipoate is a sulfur-containing cofactor found in many prokaryotic and eukaryotic organisms. It is utilized by several enzymes involved in oxidative metabolism, including the pyruvate dehydrogenase complex [PMID 814874, 6794598, 8444795], the 2-oxoglutarate decarboxylation to succinyl-CoA [PMID 814874, 6794598, 8444795], the 2-oxoisovalerate decarboxylation to isobutanoyl-CoA [PMID 2188967], and the glycine cleavage [PMID 1655709, 8444795].

Each of these enzyme complexes is composed of multiple copies of three enzymes: a substrate-specific decarboxylase-dehydrogenase (E1), a dihydrolipoamide acyltransferase (E2) specific for each type of complex, and a dihydrolipoamide dehydrogenase (E3), a flavoprotein that is a common component of these multienzyme complexes. E1 catalyzes both the decarboxylation of the α-keto acid and the subsequent reductive acylation of the lipoyl moiety, which is covalently bound to E2. E2 catalyzes the acyl transfer step, and E3 catalyzes the reoxidation of the dihydrolipoyl moiety with NAD as the ultimate electron acceptor [PMID 2188967]. The lipoate cofactor is bound to the E2 by an amide linkage between its carboxylate moiety and a specific lysine residue in the enzyme [PMID 8444795].

About This Pathway

In this pathway the enzyme lipoate-protein ligase A (LplA, LplB or LplJ, depending on strain) attaches pre-existing lipoate that has been imported from outside the cell to an E2 enzyme, thus catalyzing a salvage pathway [PMID 8002607]. The pathway has been shown to occur in archaea [PMID 19520844], bacteria [PMID 8206909, 8002607] and animals [PMID 10103005, 11382754].

It is generally believed that mammals primarily rely on salvaged (R)-lipoate. Even though the genes encoding LipA and LipB have been identified in mammalian genomes, and it has been shown that mammalian cells are capable of synthesizing (R)-lipoate in mitochondria [PMID 11389890], their significance is not fully understood. The ligation of salvaged (R)-lipoate in mammals is performed by a single enzyme, LplA (lipoate protein ligase A), which catalyzes both the activation of (R)-lipoate to a lipoyl-adenylate intermediate, and the ligation of the later to the E2 subunits, as described here [PMID 10103005, 11382754]. A similar enzyme has been characterized in bacteria [PMID 8206909, 8002607].

In most Archaea the enzyme that catalyzes these reactions is a heterodimer, composed of proteins encoded by lplA and lplB genes [PMID 19520844]. LplB is required for lipoyl-adenylate formation but is not required for transfer of the lipoyl moiety of lipoyl-adenylate to acceptor proteins [PMID 19520844].

For the de novo synthesis of lipoate from octanoate or octanoyl-[acp], see lipoate biosynthesis and incorporation I and lipoate biosynthesis and incorporation II.

Steps:
1. (R)-lipoate + ATP + H+ => [(R)-lipoyl]adenylate + diphosphate (EC 2.7.7.63; RXN-8654)
   enzyme: lipoate-ATP adenylate transferase, encoded by MA02_G23840
2. [(R)-lipoyl]adenylate + a [lipoyl-carrier protein]-L-lysine => a [lipoyl-carrier protein]-N6-[(R)-lipoyl]-L-lysine + AMP + 2 H+ (EC 2.7.7.63; RXN-8655)
   enzyme: lipoyl-adenylate--protein ligase, encoded by MA02_G23840

Genes (1): MA02_G23840
